Ligand: EPHA7
Organism: Equus caballus

Receptors in cell-cell communication lists:
- EFNA1: listed by ConnectomeDB2025; inferred from the human pair; PMID 22568954
- EFNA2: listed by ConnectomeDB2025; inferred from the human pair; PMID 22568954
- EFNA3: listed by ConnectomeDB2025; inferred from the human pair; PMID 22568954
- EFNA4: listed by ConnectomeDB2025; inferred from the human pair; PMID 22568954
- EFNA5: listed by ConnectomeDB2025; inferred from the human pair; PMID 22568954, 22976838